Lhfpl6
Organism: Rattus norvegicus (translated from human by orthology)
Identifier: Q5BJS2
Protein name: LHFPL tetraspan subfamily member 6 protein

Regulation collected from pathway and interaction resources:
- A0A0G2JSI8 regulates transcription of Lhfpl6 [HTRIdb; PMID 20610535]
- A6HQV2 induces transcription of Lhfpl6 [TFactS; PMID 19095649]